# Photosynthesis > photophosphorylation > chlororespiration > NADH dehydrogenase-like (NDH) complex > assembly and maintenance > ndhA-specific mRNA splicing factor

Organism: Eragrostis curvula
Source: MapMan bin assignment (PLAZA 5.0)

Genes assigned to this bin (1):
- EJB05_24505

Identifier: 1.1.8.1.6.1
Parent bin: Photosynthesis > photophosphorylation > chlororespiration > NADH dehydrogenase-like (NDH) complex > assembly and maintenance
